RNA processing > RNA surveillance > mRNA deadenylation-dependent decay > mRNA decay factor (PAT1)
Quercus lobata, MapMan bin assignment (PLAZA 5.0)

Identifier: 16.4.2.5
Parent bin: RNA processing > RNA surveillance > mRNA deadenylation-dependent decay

Genes assigned to this bin (2):
- QL04p059888
- QL04p073937
